Propanoate metabolism in unclassified Clostridiales 5 (metagenomic species pangenome msp_1298)
Subsystem of Gut microbiome atlas model msp_1298, a genome-scale metabolic model of unclassified Clostridiales 5 (metagenomic species pangenome msp_1298). It holds 4 reactions.
The model file names no subsystems; reactions are grouped by the subsystem or pathway that their identifiers have in BiGG, VMH, KEGG or MetaCyc, so a group may be only a fragment of its pathway.

- Phosphate + H+ + Propionyl-CoA <=> CoA + Propionyl phosphate in the cytosol. acetyl-CoA:phosphate acetyltransferase (EC 2.3.1.8), no gene assigned.
- ADP + Propionyl phosphate => ATP + H+ + Propionate in the cytosol. ATP:acetate phosphotransferase (EC 2.7.2.1, 2.7.2.15), no gene assigned.
- Glycerone-phosphate => Phosphate + H+ + 2-Oxopropanal in the cytosol. Glycerone-phosphate phospho-lyase (EC 4.2.3.3), no gene assigned.
- Lactoyl-CoA <=> H2O + Acrylyl-CoA in the cytosol. Lactoyl-CoA hydro-lyase (EC 4.2.1.54), no gene assigned.